Virion - Herpesvirus - Tachyglossus aculeatus (Australian echidna)
KEGG pathway tacu03266
Organism: Tachyglossus aculeatus (Australian echidna) (Eukaryotes > Animals > Mammals > Monotremata)
The steps and any description are KEGG's general ones. This genome's genes are matched to them by orthology.
Only part of this genome's gene assignments is listed here.
Class: Genetic Information Processing > Information processing in viruses

Genes
  IDE (119943284): insulysin [K01408; EC 3.4.24.56]
  NECTIN1 (119934759): poliovirus receptor-related protein 1 [K06081]
  ITGA5 (119932931): integrin alpha 5 [K06484]
  ITGB3 (119935044): integrin beta 3 [K06493]
  NECTIN2 (119946001): poliovirus receptor-related protein 2 [K06531]
  119946111: poliovirus receptor-related protein 2 [K06531]
  IGF2R (119922926): insulin-like growth factor 2 receptor [K06564]
